# Endocrine resistance - Herpailurus yagouaroundi (jaguarundi)
KEGG pathway pyu01522
Organism: Herpailurus yagouaroundi (jaguarundi) (Eukaryotes > Animals > Mammals > Carnivora)
Projected from a reference pathway through KEGG orthologs, so not all of it need apply to this organism.
Class: Human Diseases > Drug resistance: antineoplastic

Endocrine therapy is a key treatment strategy to control or eradicate hormone-responsive breast cancer. The most commonly used endocrine therapy agents are selective estrogen receptor modulators (SERMs, e.g. tamoxifen), estrogen synthesis inhibitors (e.g. aromatase inhibitors (AIs) such as anastrozole, letrozole, and exemestane), and selective estrogen receptor down-regulators (SERDs, e.g. fulvestrant). However, resistance to these agents has become a major clinical obstacle. Mechanisms of endocrine resistance include loss of ER-alpha expression, altered expression of coactivators or coregulators that play a critical role in ER-mediated gene transcription, ligand-independent growth factor signaling cascades that activate kinases and ER-phosphorylation, altered availability of active tamoxifen metabolites regulated by drug-metabolizing enzymes, such as CYP2D6, and deregulation of the cell cycle and apoptotic machinery.

Interactions and regulation (reference wiring, genes placed by orthology):
* Key: -> activation, -| inhibition, => induced expression, =| repressed expression, --- binding, -+- dissociation, ..> indirect effect, -/- lost interaction, ... state change.
* Endoxifen -| ESR1/ESR2
* Fulvestrant (JAN/USP/INN) -| ESR1/ESR2
* Estradiol-17beta -/- ESR1/ESR2
* ESR1/ESR2 --- NCOA3 group (NCOA3, MED1, CARM1, 121013687 [CARM1])
* Estradiol-17beta -> GPER1
* GPER1 -> 121019943 [GNAS]/121019944 [GNAS]
* 121019943 [GNAS]/121019944 [GNAS] -> SRC; ADCY1 group (ADCY1, ADCY2, ADCY3, ADCY4, ADCY5, ADCY6, ADCY7, ADCY8, ADCY9)
* SRC -> MMP2/MMP9
* MMP2/MMP9 -> HBEGF
* HBEGF -> HBEGF
* HBEGF -> EGFR
* EGFR -> SHC1 group (SHC1, SHC2, SHC3, SHC4); PIK3CD group (PIK3CD, PIK3CB, PIK3CA, PIK3R2, PIK3R1, PIK3R3)
* SHC1 group -> GRB2
* GRB2 -> SOS2/SOS1
* SOS2/SOS1 -> HRAS/KRAS/NRAS
* HRAS/KRAS/NRAS -> ARAF/BRAF/RAF1
* ARAF/BRAF/RAF1 -> MAP2K1/MAP2K2 (phosphorylation)
* MAP2K1/MAP2K2 -> MAPK3/MAPK1 (phosphorylation)
* MAPK3/MAPK1 -> JUN; FOS (phosphorylation)
* PIK3CD group -> AKT2/AKT3/AKT1 (indirect effect)
* AKT2/AKT3/AKT1 -> MTOR (indirect effect)
* MTOR -> RPS6KB2/RPS6KB1
* RPS6KB2/RPS6KB1 -> NCOA3 group; ESR1/ESR2; FOS/JUN/SP1 (phosphorylation)
* NCOA3 group --- FOS/JUN/SP1
* ADCY1 group -> 3',5'-Cyclic AMP
* 3',5'-Cyclic AMP -> PRKACA/PRKACB
* PRKACA/PRKACB -| ARAF/BRAF/RAF1 (phosphorylation)
* PRKACA/PRKACB -> ESR1/ESR2; NCOA3 group; FOS/JUN/SP1; RPS6KB2/RPS6KB1 (phosphorylation)
* ESR1/ESR2 --- NCOR1
* IGF1 -> IGF1R
* IGF1R -> SHC1 group; PIK3CD group
* GPER1 --- PTK2; SRC
* PTK2 --- SRC
* PTK2 -> PIK3CD group
* Tamoxifen (INN) -> GPER1
* ERBB2 -> SHC1 group; PIK3CD group
* NCOA3 group --- SRC
* SRC -> ESR1/ESR2; NCOA3 group; FOS/JUN/SP1 (phosphorylation)
* MAPK11 group (MAPK11, MAPK14, MAPK13, MAPK12) -> ESR1/ESR2; NCOA3 group; FOS/JUN/SP1 (phosphorylation)
* JAG1 -> NOTCH1/NOTCH2/NOTCH3
* BCL2 -| BAX; BAD; BIK
* MAPK9/MAPK10/MAPK8 -> ESR1/ESR2; NCOA3 group; FOS/JUN/SP1 (phosphorylation)
* MDM2 -| TP53
* TP53 -> 121034522 [CDKN2A]; CDKN2C; CDKN1A; CDKN1B
* CDKN1A -| CDK4
* CDK4 -| RB1
* RB1 -| E2F1/E2F2/E2F3
* 121034522 [CDKN2A] -| CDK4
* CDKN1B -| CDK4
* CDKN2C -| CDK4
* CCND1 -> CDK4
* DLL3/DLL1/DLL4 -> NOTCH1/NOTCH2/NOTCH3

Genes:
* PIK3CD (121020585): phosphatidylinositol 4,5-bisphosphate 3-kinase catalytic subunit delta isoform isoform X1 [K00922; EC 2.7.1.153]
* PIK3CB (121033733): phosphatidylinositol 4,5-bisphosphate 3-kinase catalytic subunit beta isoform [K00922; EC 2.7.1.153]
* PIK3CA (121034018): phosphatidylinositol 4,5-bisphosphate 3-kinase catalytic subunit alpha isoform [K00922; EC 2.7.1.153]
* MMP2 (121045318): 72 kDa type IV collagenase [K01398; EC 3.4.24.24]
* MMP9 (121012098): matrix metalloproteinase-9 [K01403; EC 3.4.24.35]
* CDK4 (121040857): cyclin-dependent kinase 4 isoform X1 [K02089; EC 2.7.11.22]
* BAD (121023947): bcl2-associated agonist of cell death [K02158]
* BAX (121018751): apoptosis regulator BAX isoform X1 [K02159]
* BCL2 (121032687): apoptosis regulator Bcl-2 [K02161]
* NOTCH1 (121022839): neurogenic locus notch homolog protein 1 [K02599]
* PIK3R2 (121011002): phosphatidylinositol 3-kinase regulatory subunit beta [K02649]
* PIK3R1 (121014969): phosphatidylinositol 3-kinase regulatory subunit alpha isoform X1 [K02649]
* PIK3R3 (121027050): phosphatidylinositol 3-kinase regulatory subunit gamma [K02649]
* HRAS (121022826): GTPase HRas isoform X1 [K02833]
* SOS2 (121031737): son of sevenless homolog 2 isoform X1 [K03099]
* SOS1 (121044367): son of sevenless homolog 1 isoform X1 [K03099]
* GPER1 (121017477): G-protein coupled estrogen receptor 1 [K04246]
* PRKACA (121014090): LOW QUALITY PROTEIN: cAMP-dependent protein kinase catalytic subunit alpha [K04345; EC 2.7.11.11]
* PRKACB (121027378): cAMP-dependent protein kinase catalytic subunit beta isoform X1 [K04345; EC 2.7.11.11]
* EGFR (121017018): epidermal growth factor receptor [K04361; EC 2.7.10.1]
* GRB2 (121017912): growth factor receptor-bound protein 2 [K04364]
* BRAF (121028241): serine/threonine-protein kinase B-raf isoform X1 [K04365; EC 2.7.11.1]
* RAF1 (121041241): RAF proto-oncogene serine/threonine-protein kinase isoform X1 [K04366; EC 2.7.11.1]
* MAP2K1 (121041863): dual specificity mitogen-activated protein kinase kinase 1 isoform X1 [K04368; EC 2.7.12.2]
* MAP2K2 (121021465): dual specificity mitogen-activated protein kinase kinase 2 isoform X1 [K04369; EC 2.7.12.2]
* MAPK3 (121022226): mitogen-activated protein kinase 3 [K04371; EC 2.7.11.24]
* MAPK1 (121023018): mitogen-activated protein kinase 1 [K04371; EC 2.7.11.24]
* FOS (121032071): proto-oncogene c-Fos [K04379]
* MAPK9 (121010516): mitogen-activated protein kinase 9 isoform X1 [K04440; EC 2.7.11.24]
* MAPK10 (121033019): mitogen-activated protein kinase 10 isoform X1 [K04440; EC 2.7.11.24]
* MAPK8 (121036923): mitogen-activated protein kinase 8 isoform X1 [K04440; EC 2.7.11.24]
* MAPK11 (121024845): mitogen-activated protein kinase 11 [K04441; EC 2.7.11.24]
* MAPK14 (121029354): mitogen-activated protein kinase 14 isoform X1 [K04441; EC 2.7.11.24]
* MAPK13 (121029356): mitogen-activated protein kinase 13 isoform X1 [K04441; EC 2.7.11.24]
* MAPK12 (121040120): mitogen-activated protein kinase 12 [K04441; EC 2.7.11.24]
* JUN (121027214): transcription factor AP-1 [K04448]
* TP53 (121015982): cellular tumor antigen p53 [K04451]
* AKT2 (121011444): RAC-beta serine/threonine-protein kinase isoform X1 [K04456; EC 2.7.11.1]
* AKT3 (121015111): RAC-gamma serine/threonine-protein kinase isoform X1 [K04456; EC 2.7.11.1]
* AKT1 (121032358): RAC-alpha serine/threonine-protein kinase isoform X1 [K04456; EC 2.7.11.1]
* CCND1 (121023852): G1/S-specific cyclin-D1 isoform X1 [K04503]
* 121019943: guanine nucleotide-binding protein G(s) subunit alpha isoform X1 [K04632]
* 121019944: neuroendocrine secretory protein 55 [K04632]
* NCOR1 (121015844): nuclear receptor corepressor 1 isoform X1 [K04650]
* SP1 (121038490): transcription factor Sp1 [K04684]
* RPS6KB2 (121023683): ribosomal protein S6 kinase beta-2 isoform X1 [K04688; EC 2.7.11.1]
* RPS6KB1 (121044690): ribosomal protein S6 kinase beta-1 isoform X1 [K04688; EC 2.7.11.1]
* ERBB2 (121044914): receptor tyrosine-protein kinase erbB-2 isoform X1 [K05083; EC 2.7.10.1]
* IGF1R (121042474): insulin-like growth factor 1 receptor isoform X1 [K05087; EC 2.7.10.1]
* IGF1 (121040524): insulin-like growth factor I isoform X1 [K05459]
* ABCB11 (121030660): bile salt export pump isoform X1 [K05664]
* SRC (121012223): proto-oncogene tyrosine-protein kinase Src isoform X1 [K05704; EC 2.7.10.2]
* PTK2 (121043038): focal adhesion kinase 1 isoform X1 [K05725; EC 2.7.10.2]
* 121013687: type I protein arginine methyltransferase [K05931; EC 2.1.1.319]
* CARM1 (121013839): type I protein arginine methyltransferase [K05931; EC 2.1.1.319]
* DLL3 (121011460): delta-like protein 3 isoform X1 [K06051]
* DLL1 (121013163): delta-like protein 1 [K06051]
* DLL4 (121041530): delta-like protein 4 [K06051]
* JAG1 (121012494): protein jagged-1 [K06052]
* SHC1 (121015654): SHC-transforming protein 1 isoform X1 [K06279]
* RB1 (121012950): retinoblastoma-associated protein isoform X1 [K06618]
* E2F3 (121020536): transcription factor E2F3 [K06620]
* 121034522: cyclin-dependent kinase inhibitor 2A [K06621]
* CDKN2C (121027105): cyclin-dependent kinase 4 inhibitor C [K06622]
* CDKN1B (121038909): cyclin-dependent kinase inhibitor 1B [K06624]
* CDKN1A (121029363): cyclin-dependent kinase inhibitor 1 [K06625]
* MDM2 (121040772): E3 ubiquitin-protein ligase Mdm2 isoform X1 [K06643; EC 2.3.2.27]
* MTOR (121021042): serine/threonine-protein kinase mTOR isoform X1 [K07203; EC 2.7.11.1]
* KRAS (121038809): GTPase KRas isoform X1 [K07827]
* NRAS (121027738): GTPase NRas [K07828]
* ADCY1 (121016977): adenylate cyclase type 1 [K08041; EC 4.6.1.1]
* ADCY2 (121042416): adenylate cyclase type 2 isoform X1 [K08042; EC 4.6.1.1]
* ADCY3 (121044199): adenylate cyclase type 3 isoform X1 [K08043; EC 4.6.1.1]
* ADCY4 (121031569): adenylate cyclase type 4 isoform X1 [K08044; EC 4.6.1.1]
* ADCY5 (121036524): adenylate cyclase type 5 [K08045; EC 4.6.1.1]
* ADCY6 (121038647): adenylate cyclase type 6 isoform X1 [K08046; EC 4.6.1.1]
* ADCY7 (121045271): adenylate cyclase type 7 isoform X1 [K08047; EC 4.6.1.1]
* ADCY8 (121042990): adenylate cyclase type 8 isoform X1 [K08048; EC 4.6.1.1]
* ADCY9 (121019600): adenylate cyclase type 9 [K08049; EC 4.6.1.1]
* HBEGF (121010805): proheparin-binding EGF-like growth factor [K08523]
* ESR1 (121013301): estrogen receptor isoform X1 [K08550]
* ESR2 (121031889): estrogen receptor beta [K08551]
* ARAF (121026094): serine/threonine-protein kinase A-Raf [K08845; EC 2.7.11.1]
* E2F2 (121023030): transcription factor E2F2 [K09389]
* NCOA3 (121012072): nuclear receptor coactivator 3 isoform X1 [K11256; EC 2.3.1.48]
* MED1 (121044902): mediator of RNA polymerase II transcription subunit 1 [K15144]
* SHC2 (121021890): SHC-transforming protein 2 [K17447]
* SHC3 (121013551): SHC-transforming protein 3 [K17448]
* SHC4 (121041673): SHC-transforming protein 4 [K17449]
* E2F1 (121012039): transcription factor E2F1 [K17454]
* BIK (121040220): Bcl-2-interacting killer [K18452]
* NOTCH2 (121027802): neurogenic locus notch homolog protein 2 isoform X1 [K20994]
* NOTCH3 (121010925): LOW QUALITY PROTEIN: neurogenic locus notch homolog protein 3 [K20995]
